MapMan bin: Redox homeostasis > thiol-based redox regulation > peroxiredoxin activities > type-2 peroxiredoxin (PrxII)
Species: Secale cereale
Database: MapMan bin assignment (PLAZA 5.0)
Identifier: 10.4.2.4
Parent bin: Redox homeostasis > thiol-based redox regulation > peroxiredoxin activities

Genes assigned to this bin (5):
GWHGASIY014740, GWHGASIY016469, GWHGASIY016471, GWHGASIY031613, GWHGASIY040361
